Serotonergic synapse - Balaenoptera musculus (blue whale)
KEGG pathway bmus04726
Organism: Balaenoptera musculus (blue whale) (Eukaryotes > Animals > Mammals > Artiodactyla)
Projected from a reference pathway through KEGG orthologs, so not all of it need apply to this organism.
Class: Organismal Systems > Nervous system

## Interactions and regulation (reference wiring, genes placed by orthology)
  Key: -> activation, -| inhibition, => induced expression, =| repressed expression, --- binding, -+- dissociation, ..> indirect effect, -/- lost interaction, ... state change.
  Calcium cation -> TRPC1
  Serotonin -> HTR2A/HTR2B
  HTR2A/HTR2B -> GNAQ
  GNAQ -> PLCB4 group (PLCB4, PLCB1, PLCB2, PLCB3)
  PLCB4 group -> D-myo-Inositol 1,4,5-trisphosphate
  D-myo-Inositol 1,4,5-trisphosphate -> ITPR1/ITPR2/ITPR3
  Serotonin -> HTR3C group (HTR3C, HTR3B, HTR3A, 118893983 [HTR3], 118893985 [HTR3]); HTR4/HTR6/HTR7; HTR1A group (HTR1A, HTR1F, HTR1B, HTR1E, HTR1D); HTR5A/118897835 [HTR5]
  HTR2A/HTR2B -> CACNA1C group (CACNA1C, CACNA1D, CACNA1F, CACNA1S)
  GNAQ -> PLA2G4A group (PLA2G4A, PLA2G4F, PLA2G4D, PLA2G4E, PLA2G4B)
  HTR5A/118897835 [HTR5] -> GNAI3 group (GNAI3, GNAI1, GNAI2, GNAO1, GNB1, GNB2, GNB3, GNB4, GNB5, GNG2, GNG3, GNG4, GNG5, GNG7, GNG8, GNG10, GNG11, GNG12, GNG13, GNGT1, GNGT2, 118884238 [GNG5], 118888757 [GNG5], 118888965 [GNG5], 118895497 [GNG5], 118885332 [GNG10])
  GNAI3 group -> PLCB4 group; KCNJ3 group (KCNJ3, KCNJ6, KCNJ9, KCNJ5)
  GNAI3 group -| CACNA1A/CACNA1B; ADCY5
  HTR1A group -> GNAI3 group
  HTR4/HTR6/HTR7 -> GNAS/118882033 [GNAS]
  GNAS/118882033 [GNAS] -> ADCY5
  Diacylglycerol -> PRKCA/PRKCB/PRKCG
  Calcium cation -> PRKCA/PRKCB/PRKCG
  PTGS1/PTGS2 -| ADCY5 (indirect effect)
  PRKCA/PRKCB/PRKCG -| CASP3/118889206 [CASP3]
  Calcium cation -> HRAS group (HRAS, KRAS, NRAS, 118892044 [HRAS]); DUSP1 (indirect effect)
  DUSP1 -| MAPK3/MAPK1 (dephosphorylation)
  MAPK3/MAPK1 -> PRKCA/PRKCB/PRKCG
  HRAS group -> ARAF/BRAF/RAF1
  ARAF/BRAF/RAF1 -> MAP2K1
  MAP2K1 -> MAPK3/MAPK1 (phosphorylation)
  RAPGEF3 -> 3',5'-Cyclic AMP
  3',5'-Cyclic AMP -> PRKACA/PRKACB

## Genes
  MAOB (118888535): amine oxidase [flavin-containing] B [K00274; EC 1.4.3.4]
  MAOA (118889164): amine oxidase [flavin-containing] A [K00274; EC 1.4.3.4]
  ALOX12 (118887046): polyunsaturated fatty acid lipoxygenase ALOX12 isoform X1 [K00458; EC 1.13.11.31]
  ALOX15 (118887047): polyunsaturated fatty acid lipoxygenase ALOX15 [K00460; EC 1.13.11.33]
  ALOX5 (118882474): polyunsaturated fatty acid 5-lipoxygenase isoform X1 [K00461; EC 1.13.11.34]
  TPH1 (118899786): tryptophan 5-hydroxylase 1 [K00502; EC 1.14.16.4]
  TPH2 (118902274): tryptophan 5-hydroxylase 2 [K00502; EC 1.14.16.4]
  PTGS1 (118897262): prostaglandin G/H synthase 1 isoform X1 [K00509; EC 1.14.99.1]
  DDC (118901316): aromatic-L-amino-acid decarboxylase isoform X1 [K01593; EC 4.1.1.28, 4.1.1.105]
  CASP3 (118887867): caspase-3 [K02187; EC 3.4.22.56]
  118889206: caspase-3-like isoform X1 [K02187; EC 3.4.22.56]
  PRKCA (118886504): protein kinase C alpha type isoform X1 [K02677; EC 2.7.11.13]
  118892044: GTPase HRas-like [K02833]
  HRAS (118899209): GTPase HRas isoform X1 [K02833]
  HTR1A (118893399): 5-hydroxytryptamine receptor 1A [K04153]
  HTR1F (118894718): 5-hydroxytryptamine receptor 1F [K04153]
  HTR1B (118905232): 5-hydroxytryptamine receptor 1B [K04153]
  HTR1E (118905249): 5-hydroxytryptamine receptor 1E [K04153]
  HTR1D (118906401): 5-hydroxytryptamine receptor 1D [K04153]
  HTR2A (118884188): 5-hydroxytryptamine receptor 2A [K04157]
  HTR2B (118897876): 5-hydroxytryptamine receptor 2B isoform X1 [K04157]
  HTR4 (118892899): 5-hydroxytryptamine receptor 4 [K04160]
  118897835: LOW QUALITY PROTEIN: 5-hydroxytryptamine receptor 5B-like [K04161]
  HTR5A (118900886): 5-hydroxytryptamine receptor 5A [K04161]
  HTR6 (118903078): 5-hydroxytryptamine receptor 6 [K04162]
  HTR7 (118882520): 5-hydroxytryptamine receptor 7 isoform X1 [K04163]
  CACNA1A (118892680): voltage-dependent P/Q-type calcium channel subunit alpha-1A isoform X1 [K04344]
  PRKACA (118892306): cAMP-dependent protein kinase catalytic subunit alpha [K04345; EC 2.7.11.11]
  PRKACB (118903730): cAMP-dependent protein kinase catalytic subunit beta isoform X1 [K04345; EC 2.7.11.11]
  GNG12 (118899574): LOW QUALITY PROTEIN: guanine nucleotide-binding protein G(I)/G(S)/G(O) subunit gamma-12 [K04347]
  BRAF (118900685): serine/threonine-protein kinase B-raf isoform X1 [K04365; EC 2.7.11.1]
  RAF1 (118904127): RAF proto-oncogene serine/threonine-protein kinase isoform X1 [K04366; EC 2.7.11.1]
  MAP2K1 (118891063): dual specificity mitogen-activated protein kinase kinase 1 [K04368; EC 2.7.12.2]
  MAPK3 (118880663): mitogen-activated protein kinase 3 isoform X1 [K04371; EC 2.7.11.24]
  MAPK1 (118906690): mitogen-activated protein kinase 1 [K04371; EC 2.7.11.24]
  APP (118894510): amyloid beta A4 protein [K04520]
  GNAO1 (118885050): guanine nucleotide-binding protein G(o) subunit alpha isoform X1 [K04534]
  GNB1 (118884491): guanine nucleotide-binding protein G(I)/G(S)/G(T) subunit beta-1 isoform X1 [K04536]
  GNB2 (118880696): guanine nucleotide-binding protein G(I)/G(S)/G(T) subunit beta-2 [K04537]
  GNB4 (118894680): guanine nucleotide-binding protein subunit beta-4 [K04538]
  GNB5 (118890489): guanine nucleotide-binding protein subunit beta-5 isoform X1 [K04539]
  GNG3 (118899063): guanine nucleotide-binding protein G(I)/G(S)/G(O) subunit gamma-3 [K04540]
  GNG4 (118882268): guanine nucleotide-binding protein G(I)/G(S)/G(O) subunit gamma-4 [K04541]
  118884238: guanine nucleotide-binding protein G(I)/G(S)/G(O) subunit gamma-5-like [K04542]
  118888757: guanine nucleotide-binding protein G(I)/G(S)/G(O) subunit gamma-5 [K04542]
  118888965: guanine nucleotide-binding protein G(I)/G(S)/G(O) subunit gamma-5-like [K04542]
  118895497: guanine nucleotide-binding protein G(I)/G(S)/G(O) subunit gamma-5 [K04542]
  GNG5 (118896479): guanine nucleotide-binding protein G(I)/G(S)/G(O) subunit gamma-5 [K04542]
  GNG7 (118893026): guanine nucleotide-binding protein G(I)/G(S)/G(O) subunit gamma-7 [K04543]
  GNG8 (118885528): guanine nucleotide-binding protein G(I)/G(S)/G(O) subunit gamma-8 isoform X1 [K04544]
  118885332: guanine nucleotide-binding protein G(I)/G(S)/G(O) subunit gamma-10-like [K04545]
  GNG10 (118897329): guanine nucleotide-binding protein G(I)/G(S)/G(O) subunit gamma-10 [K04545]
  GNG11 (118901346): guanine nucleotide-binding protein G(I)/G(S)/G(O) subunit gamma-11 [K04546]
  GNG13 (118880808): guanine nucleotide-binding protein G(I)/G(S)/G(O) subunit gamma-13 [K04547]
  GNGT1 (118900994): guanine nucleotide-binding protein G(T) subunit gamma-T1 [K04548]
  GNGT2 (118887202): guanine nucleotide-binding protein G(I)/G(S)/G(O) subunit gamma-T2 [K04549]
  GNAI3 (118891009): guanine nucleotide-binding protein G(i) subunit alpha [K04630]
  GNAI1 (118900592): guanine nucleotide-binding protein G(i) subunit alpha-1 [K04630]
  GNAI2 (118903884): guanine nucleotide-binding protein G(i) subunit alpha-2 [K04630]
  GNAS (118882031): guanine nucleotide-binding protein G(s) subunit alpha isoforms XLas isoform X1 [K04632]
  118882033: neuroendocrine secretory protein 55-like [K04632]
  GNAQ (118897318): guanine nucleotide-binding protein G(q) subunit alpha [K04634]
  118893983: 5-hydroxytryptamine receptor 3 [K04819]
  HTR3C (118893984): 5-hydroxytryptamine receptor 3 [K04819]
  118893985: 5-hydroxytryptamine receptor 3 [K04819]
  HTR3B (118899443): 5-hydroxytryptamine receptor 3 [K04819]
  HTR3A (118899874): 5-hydroxytryptamine receptor 3 [K04819]
  CACNA1B (118897088): voltage-dependent N-type calcium channel subunit alpha-1B isoform X1 [K04849]
  CACNA1C (118901684): voltage-dependent L-type calcium channel subunit alpha-1C isoform X1 [K04850]
  CACNA1D (118903384): voltage-dependent L-type calcium channel subunit alpha-1D isoform X1 [K04851]
  CACNA1F (118888578): voltage-dependent L-type calcium channel subunit alpha-1F isoform X1 [K04853]
  CACNA1S (118897154): voltage-dependent L-type calcium channel subunit alpha-1S isoform X1 [K04857]
  KCND2 (118901269): potassium voltage-gated channel Shal-related subfamily D member 2 [K04892]
  KCNN2 (118893438): small conductance calcium-activated potassium channel protein 2 isoform X1 [K04943]
  ITPR1 (118903530): inositol 1,4,5-triphosphate receptor type 1 [K04958]
  ITPR2 (118901583): inositol 1,4,5-triphosphate receptor type 2 [K04959]
  ITPR3 (118903133): inositol 1,4,5-triphosphate receptor type 3 [K04960]
  TRPC1 (118894316): transient receptor potential cation channel subfamily C member 1 [K04964]
  KCNJ3 (118898572): G protein-activated inward rectifier potassium channel 1 isoform X1 [K04997]
  KCNJ5 (118898712): G protein-activated inward rectifier potassium channel 4 [K04999]
  KCNJ6 (118894083): G protein-activated inward rectifier potassium channel 2 [K05000]
  KCNJ9 (118895454): G protein-activated inward rectifier potassium channel 3 isoform X1 [K05002]
  SLC6A4 (118887129): solute carrier family 6 (neurotransmitter transporter, serotonin) member 4 [K05037]
  GABRB3 (118888418): gamma-aminobutyric acid receptor subunit beta-3 [K05181]
  GABRB2 (118893186): LOW QUALITY PROTEIN: gamma-aminobutyric acid receptor subunit beta-2 [K05181]
  GABRB1 (118895947): gamma-aminobutyric acid receptor subunit beta-1 isoform X1 [K05181]
  PLCB4 (118881432): LOW QUALITY PROTEIN: 1-phosphatidylinositol 4,5-bisphosphate phosphodiesterase beta-4 [K05858; EC 3.1.4.11]
  PLCB1 (118881571): 1-phosphatidylinositol 4,5-bisphosphate phosphodiesterase beta-1 isoform X1 [K05858; EC 3.1.4.11]
  PLCB2 (118889857): LOW QUALITY PROTEIN: 1-phosphatidylinositol 4,5-bisphosphate phosphodiesterase beta-2 [K05858; EC 3.1.4.11]
  PLCB3 (118899866): 1-phosphatidylinositol 4,5-bisphosphate phosphodiesterase beta-3 [K05858; EC 3.1.4.11]
  118882389: LOW QUALITY PROTEIN: cytochrome P450 2C18-like [K07413; EC 1.14.14.1]
  118902635: cytochrome P450 2D14 isoform X1 [K07414; EC 1.14.14.1]
  118895900: cytochrome P450 2J2 isoform X1 [K07418; EC 1.14.14.1, 1.14.14.73, 1.14.14.74, 1.14.14.75]
  GNB3 (118901681): guanine nucleotide-binding protein G(I)/G(S)/G(T) subunit beta-3 isoform X1 [K07825]
  GNG2 (118891229): guanine nucleotide-binding protein G(I)/G(S)/G(O) subunit gamma-2 [K07826]
  KRAS (118901791): GTPase KRas isoform X1 [K07827]
  NRAS (118893681): GTPase NRas [K07828]
  RAPGEF3 (118902169): Rap guanine nucleotide exchange factor 3 [K08014]
  ALOX15B (118886906): polyunsaturated fatty acid lipoxygenase ALOX15B isoform X1 [K08022; EC 1.13.11.33, 1.13.11.-]
  ADCY5 (118894820): adenylate cyclase type 5 isoform X1 [K08045; EC 4.6.1.1]
  SLC18A2 (118882464): MFS transporter, DHA1 family, solute carrier family 18 (vesicular amine transporter), member A1/2 [K08155]
  SLC18A1 (118897211): MFS transporter, DHA1 family, solute carrier family 18 (vesicular amine transporter), member A1/2 [K08155]
  ARAF (118888277): serine/threonine-protein kinase A-Raf [K08845; EC 2.7.11.1]
  PTGS2 (118884708): LOW QUALITY PROTEIN: prostaglandin G/H synthase 2 [K11987; EC 1.14.99.1]
  PLA2G4A (118885483): cytosolic phospholipase A2 isoform X1 [K16342; EC 3.1.1.4]
  PLA2G4F (118891311): cytosolic phospholipase A2 zeta isoform X1 [K16342; EC 3.1.1.4]
  PLA2G4D (118891313): LOW QUALITY PROTEIN: cytosolic phospholipase A2 delta [K16342; EC 3.1.1.4]
  PLA2G4E (118891314): cytosolic phospholipase A2 epsilon isoform X1 [K16342; EC 3.1.1.4]
  PLA2G4B (118891315): cytosolic phospholipase A2 beta [K16342; EC 3.1.1.4]
  PRKCB (118881786): protein kinase C beta type isoform X1 [K19662; EC 2.7.11.13]
  PRKCG (118884764): protein kinase C gamma type [K19663; EC 2.7.11.13]
  DUSP1 (118893064): dual specificity protein phosphatase 1 [K21278; EC 3.1.3.16, 3.1.3.48]
